Glycerophospholipid metabolism in Myotis myotis

Class: Membrane lipid metabolism. Proteins placed by automatic annotation (unreviewed entries).

Member: glycerone-phosphate O-acyltransferase (EC 2.3.1.42). Genes: mMyoMyo1_005805 (A0A7J7RUF6)
  dihydroxyacetone phosphate + an acyl-CoA = a 1-acylglycerone 3-phosphate + CoA [RHEA:17657]
  dihydroxyacetone phosphate + hexadecanoyl-CoA = 1-hexadecanoylglycerone 3-phosphate + CoA [RHEA:40715]
Member: glycerone-phosphate O-acyltransferase (EC 2.3.1.42). Genes: mMyoMyo1_005805 (A0A7J7RUD5)
  dihydroxyacetone phosphate + hexadecanoyl-CoA = 1-hexadecanoylglycerone 3-phosphate + CoA [RHEA:40715]
  dihydroxyacetone phosphate + an acyl-CoA = a 1-acylglycerone 3-phosphate + CoA [RHEA:17657]
